Urea cycle in Jeotgalibacillus salarius

Class: Nitrogen metabolism. Proteins placed by automatic annotation (unreviewed entries).

Sub-pathway: L-ornithine and urea from L-arginine
Step 1 of 1: arginase (EC 3.5.3.1). Genes: rocF (E2626_14180, A0A4Y8LFW5)
  L-arginine + H2O = urea + L-ornithine [RHEA:20569]
